Organism: Achromobacter pestifer. Proteins placed by automatic annotation (unreviewed entries).

Sub-pathway: UDP-alpha-D-glucuronate from UDP-alpha-D-glucose
Step 1 of 1: UDP-glucose 6-dehydrogenase (EC 1.1.1.22). Genes: rkpK (LMG3431_03417, A0A6S6Z6R8), FOC84_11650 (A0A7D4HXP4)
  UDP-alpha-D-glucose + 2 NAD(+) + H2O = UDP-alpha-D-glucuronate + 2 NADH + 3 H(+) [RHEA:23596]

Pathway: UDP-alpha-D-glucuronate biosynthesis (nucleotide-sugar biosynthesis) in Achromobacter pestifer.
